Hypericibacter-adhaerens (paromita98/RECONSTRUCTION-OF-GENOME-SCALE-METABOLIC-MODEL): D-glucuronate degradation III
Organism: Hypericibacter adhaerens
4 reactions and 1 gene.

reaction | equation | compartment | EC | gene rule | PMID
D-galacturonate:NAD+ 1-oxidoreductase | H2O + NAD + D-Galacturonate <=> 2 H+ + NADH + D-Mucic acid | cytosol | 1.1.1.203, 1.2.1.35 | NZ_CP042582_1_1215663_1216334 | -
D-galacturonate:NAD+ 1-oxidoreductase | H2O + NAD + galacturonate <=> 2 H+ + NADH + D-Mucic acid | cytosol | 1.1.1.203, 1.2.1.35 | NZ_CP042582_1_1215663_1216334 | -
D-glucuronate:NAD+ 1-oxidoreductase | H2O + NAD + Glucuronate <=> 2 H+ + NADH + Glucarate | cytosol | 1.1.1.203, 1.2.1.35 | NZ_CP042582_1_1215663_1216334 | -
D-glucuronate:NAD+ 1-oxidoreductase | H2O + NAD + beta-D-Glucuronic acid <=> 2 H+ + NADH + Glucarate | cytosol | 1.1.1.203, 1.2.1.35 | NZ_CP042582_1_1215663_1216334 | -